# Protein modification > targeting peptide maturation > endomembrane system > site-1 protease (S1P)

Organism: Spirodela polyrhiza
Source: MapMan bin assignment (PLAZA 5.0)

Genes assigned to this bin (1):
- Spipo26G0004900

Identifier: 18.11.1.2
Parent bin: Protein modification > targeting peptide maturation > endomembrane system
